# Coenzyme metabolism > prenylquinone biosynthesis

Organism: Asparagus officinalis
Source: MapMan bin assignment (PLAZA 5.0)

Coenzyme metabolism > prenylquinone biosynthesis > solanesyl diphosphate synthase activities (4):
evm.TU.AsparagusV1_01.3327.V1.1, evm.TU.AsparagusV1_01.816.V1.1, evm.TU.AsparagusV1_03.2342.V1.1, evm.TU.AsparagusV1_05.807.V1.1

Coenzyme metabolism > prenylquinone biosynthesis > ubiquinone biosynthesis (3):
evm.TU.AsparagusV1_01.988.V1.1, evm.TU.AsparagusV1_04.2601.V1.1, evm.TU.AsparagusV1_06.1335.V1.1

Coenzyme metabolism > prenylquinone biosynthesis > plastoquinone biosynthesis (3):
- evm.TU.AsparagusV1_03.1142.V1.1
- evm.TU.AsparagusV1_03.564.V1.1
- evm.TU.AsparagusV1_03.1017.V1.1

Coenzyme metabolism > prenylquinone biosynthesis > accessory protein activities (3):
evm.TU.AsparagusV1_01.1000.V1.1, evm.TU.AsparagusV1_03.1324.V1.1, evm.TU.AsparagusV1_08.2973.V1.1

Identifier: 7.8
Parent bin: Coenzyme metabolism
Child terms with annotated genes: Coenzyme metabolism > prenylquinone biosynthesis > solanesyl diphosphate synthase activities (4); Coenzyme metabolism > prenylquinone biosynthesis > ubiquinone biosynthesis (3); Coenzyme metabolism > prenylquinone biosynthesis > plastoquinone biosynthesis (3); Coenzyme metabolism > prenylquinone biosynthesis > accessory protein activities (3)
